Pathway: Toluene degradation - Shigella boydii CDC 3083-94 (serotype 18)
KEGG pathway sbc00623
Organism: Shigella boydii CDC 3083-94 (serotype 18) (Prokaryotes > Bacteria > Enterobacteria > Shigella)
The steps and any description are KEGG's general ones. This genome's genes are matched to them by orthology.
Class: Metabolism > Xenobiotics biodegradation and metabolism

[Reactions]
  3-Chloro-2-methyldienelactone => 3-Chloro-2-methylmaleylacetate. 3-Chloro-2-methyldienelactone + H2O <=> 3-Chloro-2-methylmaleylacetate (R09220, EC 3.1.1.45). Catalysed by carboxymethylenebutenolidase: SbBS512_E3428, SbBS512_E4302.
  2-Chloro-5-methyl-cis-dienelactone => 2-Chloro-5-methylmaleylacetate. 2-Chloro-5-methyl-cis-dienelactone + H2O <=> 2-Chloro-5-methylmaleylacetate (R09222, EC 3.1.1.45). Catalysed by carboxymethylenebutenolidase: SbBS512_E3428, SbBS512_E4302.
